Scf00001.g375 targets
Utricularia gibba, PlantRegMap

Method: promoter motif matches that lie in conserved elements or pass the FunTFBS conservation filter

Targets with a functional binding site (FunTFBS) (11):
Scf00127.g9800, Scf00159.g10977, Scf00049.g5403, Scf00117.g9309, Scf00666.g20630, Scf01155.g23981, Scf00375.g16525, Scf00075.g7039, Scf01110.g23758, Scf00666.g20629, Scf00374.g16500

Targets with a motif in a conserved element (109):
Scf00450.g17888, Scf00150.g10665, Scf00125.g9698, Scf01061.g23525, Scf00151.g10703, Scf00506.g18758, Scf00296.g14904, Scf00240.g13542, Scf00735.g21277, Scf00509.g18802, Scf00225.g13132, Scf00607.g20028, Scf00211.g12683, Scf00871.g22387, Scf00161.g11070, Scf00208.g12613, Scf00006.g1173, Scf01130.g23850, Scf00977.g23072, Scf00681.g20760, Scf00410.g17187, Scf00419.g17361, Scf00001.g364, Scf00172.g11475, Scf00392.g16854,
Scf00555.g19409, Scf00379.g16616, Scf00185.g11825, Scf00172.g11474, Scf00306.g15131, Scf00690.g20840, Scf00660.g20563, Scf00515.g18897, Scf00048.g5315, Scf00264.g14119, Scf00125.g9697, Scf00062.g6335, Scf00083.g7526, Scf00303.g15075, Scf00036.g4313, Scf00133.g10027, Scf00215.g12851, Scf00013.g1945, Scf00827.g22069, Scf00350.g16031, Scf00535.g19142, Scf00470.g18210, Scf00276.g14415, Scf00520.g18970, Scf00083.g7558,
Scf00115.g9170, Scf00108.g8866, Scf00060.g6164, Scf00703.g20974, Scf00282.g14590, Scf00467.g18155, Scf00273.g14360, Scf00051.g5502, Scf00020.g2818, Scf00851.g22258, Scf00095.g8211, Scf00015.g2246, Scf00240.g13549, Scf00016.g2310, Scf00883.g22472, Scf00405.g17106, Scf00288.g14729, Scf00285.g14653, Scf01061.g23522, Scf00234.g13395, Scf01095.g23693, Scf00191.g12008, Scf00470.g18211, Scf00035.g4252, Scf00431.g17551,
Scf00226.g13137, Scf00078.g7230, Scf00233.g13364, Scf00030.g3773, Scf00022.g3047, Scf00173.g11509, Scf00030.g3751, Scf00293.g14837, Scf00180.g11700, Scf00133.g10028, Scf00461.g18075, Scf00535.g19141, Scf00047.g5208, Scf00240.g13541, Scf00279.g14512, Scf00791.g21790, Scf00005.g1001, Scf00017.g2442, Scf00266.g14182, Scf00125.g9664, Scf00009.g1582, Scf00316.g15325, Scf00419.g17362, Scf00011.g1759, Scf00952.g22916,
Scf00055.g5813, Scf00095.g8210, Scf00199.g12300, Scf00002.g551, Scf00952.g22915, Scf00029.g3734, Scf00194.g12135, Scf00321.g15424, Scf00401.g17041
